Organism: Candidatus Hodgkinia cicadicola MAGCAS, genome GCA_002762255.1 (Alphaproteobacteria); 4 of 8 orthologous groups of one pathway present.

- CysH, Phosphoadenylyl sulfate (PAPS) reductase (COG0175; EC 1.8.4.8): MAGCAS_202 (PIM94922.1, 233 aa)
  [thioredoxin]-disulfide + sulfite + adenosine 3',5'-bisphosphate + 2 H(+) = [thioredoxin]-dithiol + 3'-phosphoadenylyl sulfate
- CysI, Sulfite reductase beta subunit (hemoprotein) (COG0155; EC 1.8.1.2): MAGCAS_187 (PIM94955.1, 499 aa)
  hydrogen sulfide + 3 NADP(+) + 3 H2O = sulfite + 3 NADPH + 4 H(+)
- CysE, Serine acetyltransferase (COG1045; EC 2.3.1.30): MAGCAS_192 (PIM94954.1, 227 aa)
  L-serine + acetyl-CoA = O-acetyl-L-serine + CoA
- CysK, Cysteine synthase (COG0031; EC 2.5.1.47): MAGCAS_12 (PIM95171.1, 348 aa), MAGCAS_121 (PIM95051.1, 340 aa), MAGCAS_172 (PIM94972.1, 340 aa), MAGCAS_284 (PIM94812.1, 340 aa), MAGCAS_33 (PIM95145.1, 334 aa), MAGCAS_68 (PIM95097.1, 340 aa)
  O-acetyl-L-serine + hydrogen sulfide = L-cysteine + acetate
Not found in this genome: CysN (COG2895), MET3 (COG2046), CysC (COG0529), CysJ (COG0369)

Pathway or system: Cysteine biosynthesis.
